A KEGG organism pathway
Organism: Streptomyces mobaraensis (Prokaryotes > Bacteria > Actinomycetota > Streptomyces)
Genes are placed on KEGG's reference pathway by orthology. The organism may not use every step.
Only part of this genome's gene assignments is listed here.

Interactions and regulation (reference wiring, genes placed by orthology):
  Key: -> activation, -| inhibition, => induced expression, =| repressed expression, --- binding, -+- dissociation, ..> indirect effect, -/- lost interaction, ... state change.
  J7W19_22305 [MMAB] -> Cob(II)alamin (binding/association)
  Cobamide coenzyme -> scpA/mutA
  Cobamide coenzyme --- meaB
  meaB --- scpA/mutA

Genes:
  metH (J7W19_05990): methionine synthase [K00548; EC 2.1.1.13]
  J7W19_22305: cob(I)yrinic acid a,c-diamide adenosyltransferase [K00798; EC 2.5.1.17]
  scpA (J7W19_03920): methylmalonyl-CoA mutase [K01847; EC 5.4.99.2]
  mutA (J7W19_03925): methylmalonyl-CoA mutase small subunit [K01847; EC 5.4.99.2]
  meaB (J7W19_03915): GTPase [K07588; EC 3.6.5.-]
  meaB (J7W19_22390): GTPase [K07588; EC 3.6.5.-]

The pathway described above: Cobalamin transport and metabolism - Streptomyces mobaraensis
KEGG pathway smob04980
Class: Organismal Systems > Digestive system
